Regulon: Cc02_g21520 targets
Species: Coffea canephora
Database: PlantRegMap
Method: promoter scan with the factor's binding motif, no further support

Genes with the motif in their promoter (210):
Cc02_g22810, Cc07_g16550, Cc02_g20360, Cc02_g21850, Cc05_g11550, Cc02_g19460, Cc01_g09610, Cc07_g19040, Cc01_g02980, Cc00_g33850, Cc02_g37470, Cc08_g07780, Cc10_g09680, Cc06_g06730, Cc05_g14460, Cc06_g16600, Cc06_g03170, Cc07_g19580, Cc11_g12330, Cc11_g10330, Cc11_g10750, Cc03_g05790, Cc00_g18650, Cc07_g04150, Cc04_g06490,
Cc06_g02070, Cc00_g07840, Cc02_g16530, Cc06_g14860, Cc07_g19840, Cc07_g08430, Cc07_g06680, Cc08_g02780, Cc03_g04400, Cc00_g35100, Cc03_g01560, Cc10_g15350, Cc08_g09950, Cc11_g08380, Cc07_g05000, Cc04_g09330, Cc00_g33300, Cc00_g01500, Cc04_g04000, Cc04_g02580, Cc11_g16800, Cc08_g16570, Cc07_g09330, Cc00_g33450, Cc02_g33390,
Cc02_g00630, Cc09_g07390, Cc01_g04130, Cc03_g13380, Cc01_g07410, Cc02_g00210, Cc02_g07690, Cc04_g04940, Cc06_g02780, Cc06_g20410, Cc02_g04030, Cc02_g13370, Cc00_g30900, Cc07_g01920, Cc01_g17710, Cc00_g25070, Cc00_g27770, Cc00_g18900, Cc00_g34830, Cc11_g01970, Cc09_g07730, Cc05_g09120, Cc08_g15650, Cc01_g09970, Cc11_g17290,
Cc02_g34900, Cc06_g13430, Cc10_g05090, Cc08_g12980, Cc10_g14190, Cc02_g31210, Cc00_g18270, Cc00_g17820, Cc08_g15360, Cc10_g09470, Cc00_g29400, Cc09_g09270, Cc08_g08050, Cc06_g03160, Cc06_g17240, Cc06_g13160, Cc05_g00090, Cc04_g01990, Cc03_g01460, Cc10_g03660, Cc04_g06360, Cc02_g05920, Cc09_g00130, Cc06_g05470, Cc08_g00900,
Cc02_g06500, Cc02_g12310, Cc10_g09050, Cc07_g10410, Cc10_g03330, Cc01_g13660, Cc02_g10240, Cc04_g00570, Cc08_g09210, Cc11_g06300, Cc07_g12370, Cc09_g01430, Cc08_g07700, Cc02_g18370, Cc02_g07850, Cc10_g14060, Cc06_g01870, Cc00_g09110, Cc01_g05290, Cc10_g14360, Cc06_g02920, Cc11_g01160, Cc08_g02960, Cc01_g15090, Cc07_g09590,
Cc00_g14150, Cc08_g01670, Cc06_g01030, Cc02_g08870, Cc03_g14940, Cc11_g03310, Cc11_g14980, Cc07_g02760, Cc10_g14410, Cc01_g20490, Cc07_g00520, Cc02_g23750, Cc08_g00610, Cc04_g00690, Cc01_g13570, Cc02_g38790, Cc03_g00260, Cc02_g05350, Cc02_g34350, Cc00_g34530, Cc11_g17410, Cc03_g01650, Cc03_g05680, Cc11_g11310, Cc00_g03270,
Cc10_g06310, Cc08_g11830, Cc10_g15730, Cc11_g04530, Cc05_g16320, Cc06_g09580, Cc10_g05660, Cc08_g03240, Cc04_g16110, Cc09_g10760, Cc02_g05320, Cc06_g07290, Cc11_g16790, Cc02_g16900, Cc00_g01640, Cc02_g03040, Cc07_g02490, Cc02_g06540, Cc05_g13850, Cc11_g14530, Cc11_g05040, Cc11_g16260, Cc00_g21530, Cc10_g01840, Cc03_g09640,
Cc11_g09810, Cc08_g17140, Cc07_g09870, Cc05_g12430, Cc06_g11710, Cc00_g27370, Cc11_g15520, Cc09_g03320, Cc11_g04240, Cc00_g31750, Cc02_g00250, Cc02_g02930, Cc10_g10860, Cc10_g12170, Cc02_g39390, Cc02_g05710, Cc02_g18780, Cc00_g22340, Cc02_g00450, Cc00_g09720, Cc05_g12720, Cc02_g06880, Cc05_g10410, Cc01_g12590, Cc06_g00430,
Cc05_g10210, Cc08_g01650, Cc08_g11260, Cc02_g15600, Cc08_g07190, Cc04_g02350, Cc00_g08990, Cc01_g20120, Cc02_g37600, Cc01_g14670
